# Taurine and hypotaurine metabolism - Moraxella bovis
KEGG pathway mboi00430
Organism: Moraxella bovis (Prokaryotes > Bacteria > other Gammaproteobacteria > Moraxella)
Derived from the reference map by orthology, which does not show that the pathway is active here.
Class: Metabolism > Metabolism of other amino acids

Phosphate acetyltransferase-acetate kinase pathway, acetyl-CoA => acetate (module M00579, complete in this genome):
(1) Acetyl-CoA <=> Acetyl phosphate. Acetyl-CoA + Orthophosphate <=> CoA + Acetyl phosphate (R00230, EC 2.3.1.8). Catalysed by phosphate acetyltransferase: DQF64_03920.
(2) Acetyl phosphate <=> Acetate. ATP + Acetate <=> ADP + Acetyl phosphate (R00315, EC 2.7.2.1). Catalysed by acetate kinase: DQF64_03915.

Further reactions:
  L-Glutamate => 2-Oxoglutarate. L-Glutamate + NAD+ + H2O <=> 2-Oxoglutarate + Ammonia + NADH + H+ (R00243, EC 1.4.1.2). Catalysed by glutamate dehydrogenase: DQF64_07885.

Modules complete in this genome:
  Phosphate acetyltransferase-acetate kinase pathway, acetyl-CoA => acetate (M00579)
